Tyrosine metabolism - Neoundibacterium piscinae
KEGG pathway upi00350
Organism: Neoundibacterium piscinae (Prokaryotes > Bacteria > Betaproteobacteria > Neoundibacterium)
The steps and any description are KEGG's general ones. This genome's genes are matched to them by orthology.
Class: Metabolism > Amino acid metabolism

Tyrosine degradation, tyrosine => homogentisate (module M00044, partly present)
(1) L-Tyrosine <=> 3-(4-Hydroxyphenyl)pyruvate. L-Tyrosine + 2-Oxoglutarate <=> 3-(4-Hydroxyphenyl)pyruvate + L-Glutamate (R00734, EC 2.6.1.57, 2.6.1.9). Catalysed by histidinol-phosphate aminotransferase: EJG51_014710, EJG51_015735; aromatic-amino-acid transaminase: EJG51_000030, EJG51_005815.
(2) 3-(4-Hydroxyphenyl)pyruvate => Homogentisate. 3-(4-Hydroxyphenyl)pyruvate + Oxygen <=> Homogentisate + CO2 (R02521, EC 1.13.11.27). Catalysed by 4-hydroxyphenylpyruvate dioxygenase: hppD (EJG51_008815).
(3) Homogentisate => 4-Maleylacetoacetate. Reaction R02519. No gene is listed for this step.
(4) 4-Maleylacetoacetate <=> 4-Fumarylacetoacetate (R03181, EC 5.2.1.2). Catalysed by maleylacetoacetate isomerase: maiA (EJG51_017905).
(5) 4-Fumarylacetoacetate => Acetoacetate + Fumarate. Reaction R01364. No gene is listed for this step.

Further reactions
5-Carboxymethyl-2-hydroxymuconate <=> 5-Carboxy-2-oxohept-3-enedioate (R04379, EC 5.3.3.10). Catalysed by 5-carboxymethyl-2-hydroxymuconate isomerase: EJG51_005875.
3-Fumarylpyruvate => Pyruvate + Fumarate. 3-Fumarylpyruvate + H2O <=> Fumarate + Pyruvate (R01085, EC 3.7.1.20). Catalysed by fumarylpyruvate hydrolase: EJG51_017900.
Succinate semialdehyde => Succinate. Succinate semialdehyde + NAD+ + H2O <=> Succinate + NADH + H+ (R00713, EC 1.2.1.16). Catalysed by succinate-semialdehyde dehydrogenase / glutarate-semialdehyde dehydrogenase: EJG51_002470.
Succinate semialdehyde => Succinate. Succinate semialdehyde + NADP+ + H2O <=> Succinate + NADPH + H+ (R00714, EC 1.2.1.16, 1.2.1.79). Catalysed by succinate-semialdehyde dehydrogenase / glutarate-semialdehyde dehydrogenase: EJG51_002470.
